Organism: Coffea canephora
Source: MapMan bin assignment (PLAZA 5.0)

Genes assigned to this bin (1):
- Cc07_g08250

MapMan bin: Protein biosynthesis > organelle machinery > translation initiation > methionyl-tRNA formyltransferase
Identifier: 17.7.3.1
Parent bin: Protein biosynthesis > organelle machinery > translation initiation
